EMBL GEMs Limnothrix rosea IAM M 220: Valine, leucine, and isoleucine metabolism
Organism: Limnothrix rosea IAM M 220
17 reactions and 14 genes.
The model file names no subsystems; reactions are grouped by the subsystem or pathway that their identifiers have in BiGG, VMH, KEGG or MetaCyc, so a group may be only a fragment of its pathway.

- (R)-2,3-Dihydroxy-3-methylbutanoate => 3-Methyl-2-oxobutanoate + H2O in the cytosol. Dihydroxy-acid dehydratase (2,3-dihydroxy-3-methylbutanoate) (EC 4.2.1.9), encoded by WP_075892108.1 or WP_075893911.1.
- 3-Methyl-2-oxobutanoate + Acetyl-CoA + H2O => 3-Carboxy-3-hydroxy-4-methylpentanoate + CoA + H+ in the cytosol. 2-isopropylmalate synthase (EC 2.3.3.13), encoded by WP_075891034.1 or WP_075891262.1.
- 2-Isopropylmaleate + H2O <=> 3-Carboxy-3-hydroxy-4-methylpentanoate in the cytosol. 2-isopropylmalate hydratase (EC 4.2.1.33), encoded by WP_075890448.1 and WP_075894379.1.
- 2-Oxoglutarate + L-Valine <=> 3-Methyl-2-oxobutanoate + L-Glutamate in the cytosol. Valine transaminase (EC 2.6.1.6), encoded by WP_075894067.1.
- 3-Methyl-2-oxobutanoate + L-Alanine => Pyruvate + L-Valine in the cytosol. Valine-pyruvate aminotransferase (EC 2.6.1.66), encoded by WP_075892795.1.
- 2-Oxobutanoate + H+ + Pyruvate => (S)-2-Aceto-2-hydroxybutanoate + CO2 in the cytosol. 2-aceto-2-hydroxybutanoate synthase (EC 2.2.1.6), encoded by WP_075889896.1 and WP_075890937.1 and WP_075894040.1.
- (S)-2-Aceto-2-hydroxybutanoate + H+ + NADPH <=> (R)-2,3-Dihydroxy-3-methylpentanoate + NADP+ in the cytosol. Ketol-acid reductoisomerase (2-Acetolactate) (EC 1.1.1.86), encoded by WP_075890238.1.
- (R)-2,3-Dihydroxy-3-methylpentanoate => (S)-3-Methyl-2-oxopentanoate + H2O in the cytosol. Dihydroxy-acid dehydratase (2,3-dihydroxy-3-methylpentanoate) (EC 4.2.1.9), encoded by WP_075892108.1 or WP_075893911.1.
- 2-Oxoglutarate + L-Isoleucine <=> (S)-3-Methyl-2-oxopentanoate + L-Glutamate in the cytosol. Isoleucine transaminase (EC 2.6.1.42), encoded by WP_075894067.1.
- 2-Oxoglutarate + L-Leucine <=> 4-Methyl-2-oxopentanoate + L-Glutamate in the cytosol. Leucine transaminase (EC 2.6.1.67), encoded by WP_075894067.1.
- 4-Methyl-2-oxopentanoate + L-Glutamate => 2-Oxoglutarate + L-Leucine in the cytosol. Leucine transaminase (irreversible) (EC 2.6.1.67), encoded by WP_075894067.1.
- H+ + 2 Pyruvate => (S)-2-Acetolactate + CO2 in the cytosol. Acetolactate synthase (EC 2.2.1.6), encoded by WP_075889896.1 and WP_075890937.1 and WP_075894040.1.
- (R)-2,3-Dihydroxy-3-methylbutanoate + NADP+ <=> (S)-2-Acetolactate + H+ + NADPH in the cytosol. Ketol-acid reductoisomerase (2,3-dihydroxy-3-methylbutanoate) (EC 1.1.1.86), encoded by WP_075890238.1.
- 3-Carboxy-2-hydroxy-4-methylpentanoate + NAD+ => 3-Carboxy-4-methyl-2-oxopentanoate + H+ + NADH in the cytosol. 3-isopropylmalate dehydrogenase (EC 1.1.1.85), encoded by WP_075888695.1.
- 3-Carboxy-4-methyl-2-oxopentanoate + H+ => 4-Methyl-2-oxopentanoate + CO2 in the cytosol. 2-Oxo-4-methyl-3-carboxypentanoate decarboxylation (EC 1.1.1.85), spontaneous (no gene).
- 3-Carboxy-2-hydroxy-4-methylpentanoate <=> 2-Isopropylmaleate + H2O in the cytosol. 3-isopropylmalate dehydratase (EC 4.2.1.33), encoded by WP_075890448.1 and WP_075894379.1.
- L-Threonine => 2-Oxobutanoate + Ammonium in the cytosol. L-threonine deaminase (EC 4.3.1.19), encoded by WP_075891078.1.